Vitamin B6 metabolism in Candidatus Melainabacteria bacterium js4906-23-3 S14 33 15 (metagenomic species pangenome msp_1745)
Subsystem of Gut microbiome atlas model msp_1745, a genome-scale metabolic model of Candidatus Melainabacteria bacterium js4906-23-3 S14 33 15 (metagenomic species pangenome msp_1745). It holds 6 reactions.
The model file names no subsystems; reactions are grouped by the subsystem or pathway that their identifiers have in BiGG, VMH, KEGG or MetaCyc, so a group may be only a fragment of its pathway.

1. 4-phospho-D-erythronate:NAD+ 2-oxidoreductase, EC 1.1.1.290
   NAD + 4-Phosphoerythronate <=> NADH + H+ + 2-Oxo-3-hydroxy-4-phosphobutanoate  (cytosol)

2. O-Phospho-4-hydroxy-L-threonine phospho-lyase (adding water), EC 4.2.3.1
   H2O + 4-(Phosphonooxy)-threonine => Phosphate + H+ + 4-Hydroxy-L-threonine  (cytosol)

3. NAD-dependent threonine 4-phosphate dehydrogenase, EC 1.1.1.262
   NAD + 4-(Phosphonooxy)-threonine <=> NADH + H+ + 2-Amino-3-oxo-4-phosphonooxybutyrate  (cytosol)

4. rxn05116
   H+ + 2-Amino-3-oxo-4-phosphonooxybutyrate => CO2 + 3-Amino-2-oxopropyl phosphate  (cytosol)

5. pyridoxine 5'-phosphate synthase, EC 2.6.99.2
   1-deoxy-D-xylulose5-phosphate + 3-Amino-2-oxopropyl phosphate => 2 H2O + Phosphate + 2 H+ + Pyridoxine phosphate  (cytosol)

6. rxn05144
   L-Glutamine + Glyceraldehyde3-phosphate + D-Ribulose5-phosphate => 3 H2O + Phosphate + Pyridoxal phosphate + L-Glutamate + 2 H+  (cytosol)